Organism: Snuella sedimenti. Proteins placed by automatic annotation (unreviewed entries).

Member: ribonucleoside-diphosphate reductase (EC 1.17.4.1). Genes: JF259_01440 (A0A8J7LRR5)
  a 2'-deoxyribonucleoside 5'-diphosphate + [thioredoxin]-disulfide + H2O = a ribonucleoside 5'-diphosphate + [thioredoxin]-dithiol [RHEA:23252]
Other members. Genes: JF259_01445 (A0A8J7IZK2)

Pathway: DNA replication (genetic information processing) in Snuella sedimenti.
